Pyruvate fermentation in Clostridium acidisoli DSM 12555

Class: Fermentation. Proteins placed by automatic annotation (unreviewed entries).

Sub-pathway: formate from pyruvate
Step 1 of 1: formate C-acetyltransferase (EC 2.3.1.54). Genes: SAMN02745134_03843 (A0A1W1XZJ6)
  formate + acetyl-CoA = pyruvate + CoA [RHEA:11844]
